Pentose phosphate pathway in Melainabacterium MEL.A1
Subsystem of AGORA 1.03 Melainabacterium MEL.A1, a genome-scale metabolic model of Melainabacterium MEL.A1. It holds 12 reactions and 10 genes.

1. Deoxyribokinase, EC 2.7.1.15
   ATP + 2-deoxy-D-ribose -> 2-deoxy-D-ribose 5-phosphate(2-) + ADP + H+  (cytosol)
   Genes: 6666666.50238.peg.432

2. 2-Deoxy-D-ribose-5-phosphate acetaldehyde-lyase
   2-deoxy-D-ribose 5-phosphate(2-) <-> acetaldehyde + Glyceraldehyde 3-phosphate  (cytosol)
   Genes: 6666666.50238.peg.32

3. 2-dehydro-3-deoxy-D-gluconate-6-phosphate
   2-Dehydro-3-deoxy-D-gluconate 6-phosphate <-> Glyceraldehyde 3-phosphate + pyruvate  (cytosol)
   Genes: 6666666.50238.peg.327 and 6666666.50238.peg.327

4. Transketolase, EC 2.2.1.1
   alpha-D-Ribose 5-phosphate + D-xylulose 5-phosphate(2-) <-> Glyceraldehyde 3-phosphate + Sedoheptulose 7-phosphate  (cytosol)
   Genes: 6666666.50238.peg.39 or 6666666.50238.peg.573

5. Transketolase, EC 2.2.1.1
   D-Erythrose 4-phosphate + D-xylulose 5-phosphate(2-) <-> D-Fructose 6-phosphate + Glyceraldehyde 3-phosphate  (cytosol)
   Genes: 6666666.50238.peg.39 or 6666666.50238.peg.573

6. 2-Deoxy-D-Ribose 1-Phosphate 1, 5-Phosphomutase Ec:5.4.2.7
   2-Deoxy-D-ribose 1-phosphate <-> 2-deoxy-D-ribose 5-phosphate(2-)  (cytosol)
   Genes: 6666666.50238.peg.518

7. Sedoheptulose 1,7-bisphosphate D-glyceraldehyde-3-phosphate-lyase, EC 4.1.2, 4.1.2.13
   Sedoheptulose 1,7-bisphosphate <-> Dihydroxyacetone phosphate + D-Erythrose 4-phosphate  (cytosol)
   Genes: 6666666.50238.peg.821

8. Phosphopentomutase, EC 5.4.2, 5.4.2.2, 5.4.2.7
   alpha-D-Ribose 1-phosphate <-> alpha-D-Ribose 5-phosphate  (cytosol)
   Genes: 6666666.50238.peg.518

9. Phosphoribosylpyrophosphate Synthetase, EC 2.7.6.1
   ATP + alpha-D-Ribose 5-phosphate <-> AMP + H+ + 5-Phospho-alpha-D-ribose 1-diphosphate  (cytosol)
   Genes: 6666666.50238.peg.1226

10. Ribose-5-Phosphate Isomerase, EC 5.3.1.6
   alpha-D-Ribose 5-phosphate <-> D-ribulose 5-phosphate(2-)  (cytosol)
   Genes: 6666666.50238.peg.332

11. Ribulose 5-Phosphate 3-Epimerase, EC 5.1.3.1
   D-ribulose 5-phosphate(2-) <-> D-xylulose 5-phosphate(2-)  (cytosol)
   Genes: 6666666.50238.peg.1514

12. Ribokinase, EC 2.7.1.15
   ATP + D-ribose -> ADP + H+ + alpha-D-Ribose 5-phosphate  (cytosol)
   Genes: 6666666.50238.peg.432